Pathway: Phenylalanine metabolism - Acetobacter tropicalis
KEGG pathway ato00360
Organism: Acetobacter tropicalis (Prokaryotes > Bacteria > Alphaproteobacteria > Acetobacter)
The steps and any description are KEGG's general ones. This genome's genes are matched to them by orthology.
Class: Metabolism > Amino acid metabolism

Phenylacetate degradation, phenylaxetate => acetyl-CoA/succinyl-CoA (module M00878, partly present)
Step 1: Phenylacetic acid => Phenylacetyl-CoA. ATP + Phenylacetic acid + CoA <=> AMP + Diphosphate + Phenylacetyl-CoA (R02539, EC 6.2.1.30). Catalysed by phenylacetate-CoA ligase: paaF (CIW82_05210).
Step 2: Phenylacetyl-CoA => 2-(1,2-Epoxy-1,2-dihydrophenyl)acetyl-CoA. Phenylacetyl-CoA + Oxygen + NADPH + H+ <=> 2-(1,2-Epoxy-1,2-dihydrophenyl)acetyl-CoA + H2O + NADP+ (R09838, EC 1.14.13.149). Catalysed by ring-1,2-phenylacetyl-CoA epoxidase subunit PaaA: CIW82_05175; ring-1,2-phenylacetyl-CoA epoxidase subunit PaaB: CIW82_05180; ring-1,2-phenylacetyl-CoA epoxidase subunit PaaC: paaI (CIW82_05185); ring-1,2-phenylacetyl-CoA epoxidase subunit PaaD: paaJ (CIW82_05190); ring-1,2-phenylacetyl-CoA epoxidase subunit PaaE: CIW82_05195.
Step 3: 2-(1,2-Epoxy-1,2-dihydrophenyl)acetyl-CoA <=> 2-Oxepin-2(3H)-ylideneacetyl-CoA (R09837, EC 5.3.3.18). Catalysed by 2-(1,2-epoxy-1,2-dihydrophenyl)acetyl-CoA isomerase: CIW82_05215.
Step 4: 2-Oxepin-2(3H)-ylideneacetyl-CoA => 3-Oxo-5,6-dehydrosuberyl-CoA semialdehyde. 2-Oxepin-2(3H)-ylideneacetyl-CoA + H2O <=> 3-Oxo-5,6-dehydrosuberyl-CoA semialdehyde (R09836, EC 3.3.2.12). Catalysed by oxepin-CoA hydrolase / 3-oxo-5,6-dehydrosuberyl-CoA semialdehyde dehydrogenase: CIW82_05205.
Step 5: 3-Oxo-5,6-dehydrosuberyl-CoA semialdehyde => 3-Oxo-5,6-dehydrosuberyl-CoA. 3-Oxo-5,6-dehydrosuberyl-CoA semialdehyde + NADP+ + H2O <=> 3-Oxo-5,6-dehydrosuberyl-CoA + NADPH + H+ (R09820, EC 1.2.1.91). Catalysed by oxepin-CoA hydrolase / 3-oxo-5,6-dehydrosuberyl-CoA semialdehyde dehydrogenase: CIW82_05205.
Step 6: 3-Oxo-5,6-dehydrosuberyl-CoA => 5-Carboxy-2-pentenoyl-CoA. 3-Oxo-5,6-dehydrosuberyl-CoA + CoA <=> 5-Carboxy-2-pentenoyl-CoA + Acetyl-CoA (R09839, EC 2.3.1.223). Catalysed by 2-(1,2-epoxy-1,2-dihydrophenyl)acetyl-CoA isomerase: CIW82_05215.
Step 7: 5-Carboxy-2-pentenoyl-CoA => (3S)-3-Hydroxyadipyl-CoA. Reaction R06942. No gene is listed for this step.
Step 8: (3S)-3-Hydroxyadipyl-CoA => 3-Oxoadipyl-CoA. Reaction R06941. No gene is listed for this step.
Step 9: 3-Oxoadipyl-CoA => Succinyl-CoA. Reaction R00829. No gene is listed for this step.

Further reactions
- trans-Cinnamate => cis-3-(3-Carboxyethenyl)-3,5-cyclohexadiene-1,2-diol. trans-Cinnamate + Oxygen + NADH + H+ <=> cis-3-(3-Carboxyethenyl)-3,5-cyclohexadiene-1,2-diol + NAD+ (R06783, EC 1.14.12.19). Catalysed by 3-phenylpropionate/trans-cinnamate dioxygenase ferredoxin reductase component: CIW82_09485.
- Phenylpropanoate => cis-3-(Carboxy-ethyl)-3,5-cyclo-hexadiene-1,2-diol. Phenylpropanoate + Oxygen + NADH + H+ <=> cis-3-(Carboxy-ethyl)-3,5-cyclo-hexadiene-1,2-diol + NAD+ (R06782, EC 1.14.12.19). Catalysed by 3-phenylpropionate/trans-cinnamate dioxygenase ferredoxin reductase component: CIW82_09485.
- Phenylacetyl-CoA => Phenylacetic acid. Phenylacetyl-CoA + H2O <=> Phenylacetic acid + CoA (R09840, EC 3.1.2.-). Catalysed by acyl-CoA thioesterase: paaD (CIW82_05165).
- Phenylpyruvate <=> L-Phenylalanine. L-Phenylalanine + 2-Oxoglutarate <=> Phenylpyruvate + L-Glutamate (R00694, EC 2.6.1.1, 2.6.1.9). Catalysed by aspartate aminotransferase: CIW82_08935, CIW82_08940, CIW82_15065; aspartate aminotransferase: CIW82_05405; histidinol-phosphate aminotransferase: CIW82_17890.
- D-Phenylalanine => Phenylpyruvate. D-Phenylalanine + H2O + Quinone <=> Phenylpyruvate + Ammonia + Hydroquinone (R01374, EC 1.4.5.1). Catalysed by D-amino-acid dehydrogenase: CIW82_05905, CIW82_06405, CIW82_17310.
- Phenylacetaldehyde <=> Phenylacetic acid. Phenylacetaldehyde + NAD+ + H2O <=> Phenylacetic acid + NADH + H+ (R02536, EC 1.2.1.39). Catalysed by phenylacetaldehyde dehydrogenase: CIW82_05155, CIW82_05320.
- D-Phenylalanine <=> Phenylpyruvate. D-Phenylalanine + 2-Oxoglutarate <=> Phenylpyruvate + D-Glutamate (R01582, EC 2.6.1.21). Catalysed by D-alanine transaminase: CIW82_00145.
- 2-Phenylacetamide => Phenylacetic acid. 2-Phenylacetamide + H2O <=> Phenylacetic acid + Ammonia (R02540, EC 3.5.1.4). Catalysed by amidase: CIW82_00720.
- L-Phenylalanine => Phenethylamine. L-Phenylalanine <=> Phenethylamine + CO2 (R00699, EC 4.1.1.28). Catalysed by aromatic-L-amino-acid/L-tryptophan decarboxylase: ubiquinol.
- Phenethylamine <=> Phenylacetaldehyde. Phenethylamine + Oxygen + H2O <=> Phenylacetaldehyde + Ammonia + Hydrogen peroxide (R02613, EC 1.4.3.4). Catalysed by monoamine oxidase: CIW82_01610.

Other genes on the map
- CIW82_12415: cytochrome
